Phosphatidylglycerol biosynthesis in Holdemanella biformis DSM 3989

Class: Phospholipid metabolism. Proteins placed by automatic annotation (unreviewed entries).

Sub-pathway: phosphatidylglycerol from CDP-diacylglycerol
Step 1 of 2: CDP-diacylglycerol--glycerol-3-phosphate 1-phosphatidyltransferase (EC 2.7.8.5). Genes: pgsA (EUBIFOR_00462, B7C8F8)
  a CDP-1,2-diacyl-sn-glycerol + sn-glycerol 3-phosphate = a 1,2-diacyl-sn-glycero-3-phospho-(1'-sn-glycero-3'-phosphate) + CMP + H(+) [RHEA:12593]
